Acarbose and validamycin biosynthesis - Dermabacter jinjuensis
KEGG pathway djj00525
Organism: Dermabacter jinjuensis (Prokaryotes > Bacteria > Actinomycetota > Dermabacter)
Derived from the reference map by orthology, which does not show that the pathway is active here.
Class: Metabolism > Biosynthesis of other secondary metabolites

## Reactions
- D-Glucose 1-phosphate => dTDP-glucose. dTTP + D-Glucose 1-phosphate <=> Diphosphate + dTDP-glucose (R02328, EC 2.7.7.24). Catalysed by glucose-1-phosphate thymidylyltransferase: COP05_08445.
- dTDP-glucose => dTDP-4-oxo-6-deoxy-D-glucose. dTDP-glucose <=> dTDP-4-oxo-6-deoxy-D-glucose + H2O (R06513, EC 4.2.1.46). Catalysed by dTDP-glucose 4,6-dehydratase: rfbB (COP05_09500).
